Organism: Phytoactinopolyspora mesophila. Proteins placed by automatic annotation (unreviewed entries).

Sub-pathway: GMP from XMP (L-Gln route)
Step 1 of 1: GMP synthase (glutamine-hydrolyzing) (EC 6.3.5.2). Genes: guaA (F7O44_15855, A0A7K3M5F3)
  XMP + L-glutamine + ATP + H2O = GMP + L-glutamate + AMP + diphosphate + 2 H(+) [RHEA:11680]

Pathway: GMP biosynthesis (purine metabolism) in Phytoactinopolyspora mesophila.
